Organism: Sandaracinobacter neustonicus. Proteins placed by automatic annotation (unreviewed entries).

Sub-pathway: sulfite from sulfate
Step 1 of 3: sulfate adenylyltransferase (EC 2.7.7.4). Genes: cysD (FJQ54_06890, A0A501XNM2)
  sulfate + ATP + H(+) = adenosine 5'-phosphosulfate + diphosphate [RHEA:18133]
Step 1 of 3: sulfate adenylyltransferase (EC 2.7.7.4); adenylyl-sulfate kinase (EC 2.7.1.25). Genes: cysN (FJQ54_06885, A0A501XQ66)
  sulfate + ATP + H(+) = adenosine 5'-phosphosulfate + diphosphate [RHEA:18133]
  adenosine 5'-phosphosulfate + ATP = 3'-phosphoadenylyl sulfate + ADP + H(+) [RHEA:24152]

Pathway: hydrogen sulfide biosynthesis (sulfur metabolism) in Sandaracinobacter neustonicus.
